One subsystem of EMBL GEMs Azospirillum humicireducens SgZ 5, a genome-scale metabolic model of Azospirillum humicireducens SgZ 5: 121 reactions and 92 genes.
The model file names no subsystems; reactions are grouped by the subsystem or pathway that their identifiers have in BiGG, VMH, KEGG or MetaCyc, so a group may be only a fragment of its pathway.

- 4-amino-4-deoxychorismate -> 4-Aminobenzoate + H+ + Pyruvate in the cytosol. 4-aminobenzoate synthase (EC 4.1.3.38), encoded by WP_063634785.1.
- 4-Aminobenzoate + 6-hydroxymethyl-dihydropterin pyrophosphate -> Dihydropteroate + Diphosphate in the cytosol. Dihydropteroate synthase (EC 2.5.1.15), encoded by WP_063635761.1.
- ATP + Dihydropteroate + L-Glutamate -> ADP + 7,8-Dihydrofolate + H+ + Phosphate in the cytosol. Dihydrofolate synthase (EC 6.3.2.17), encoded by WP_063635560.1.
- 7,8-Dihydrofolate + H+ + NADPH <-> NADP+ + 5,6,7,8-Tetrahydrofolate in the cytosol. Dihydrofolate reductase (EC 1.5.1.3), encoded by WP_063635620.1.
- 2-Demethylmenaquinol 8 + S-Adenosyl-L-methionine -> S-Adenosyl-L-homocysteine + H+ + Menaquinol 8 in the cytosol. S-adenosylmethione:2-demthylmenaquinole methyltransferase (menaquinone 8) (EC 2.1.1.163), encoded by WP_063634069.1 or WP_063635828.1 or WP_082860674.1.
- 5-amino-1-(5-phospho-D-ribosyl)imidazole + H2O -> 4-Amino-2-methyl-5-phosphomethylpyrimidine + 2 Formate + 4 H+ in the cytosol. 4-amino-2-methyl-5-phosphomethylpyrimidine synthetase, encoded by WP_063633832.1.
- 4-Amino-2-methyl-5-phosphomethylpyrimidine + ATP -> 2-Methyl-4-amino-5-hydroxymethylpyrimidine diphosphate + ADP in the cytosol. Phosphomethylpyrimidine kinase (EC 2.7.4.7), encoded by WP_063636281.1.
- 2-Methyl-4-amino-5-hydroxymethylpyrimidine diphosphate + 4-Methyl-5-(2-phosphoethyl)-thiazole + H+ -> Diphosphate + Thiamin monophosphate in the cytosol. Thiamine-phosphate diphosphorylase (EC 2.5.1.3), encoded by WP_063634105.1 or WP_063636281.1.
- ATP + Thiamin monophosphate -> ADP + Thiamine diphosphate in the cytosol. Thiamine-phosphate kinase (EC 2.7.4.16), encoded by WP_063634147.1.
- 5-amino-1-(5-phospho-D-ribosyl)imidazole + H2O + NAD+ -> 4-Amino-2-methyl-5-phosphomethylpyrimidine + 2 Formate + 3 H+ + NADH in the cytosol. 4-amino-2-methyl-5-phosphomethylpyrimidine synthetase, encoded by WP_063633832.1.
- Dethiobiotin + 2 Sulfur <-> Biotin + Hydrogen sulfide in the cytosol. Biotin synthase (EC 2.8.1.6), no gene assigned.
- GTP + H2O -> Cyclic pyranopterin monophosphate + Diphosphate in the cytosol. Cyclic pyranopterin monophosphate synthase (EC 4.1.99.18), encoded by WP_063633987.1 and WP_063634350.1.
- Cyclic pyranopterin monophosphate + Cu2+ + 2 MoaD Protein with thiocarboxylate -> 5 H+ + 2 MoaD Protein with carboxylate + Molybdopterin in the cytosol. Molybdopterin synthase, encoded by WP_063634489.1 and WP_063634490.1.
- ATP + H+ + MoaD Protein with carboxylate -> MoaD Protein with bound AMP + Diphosphate in the cytosol. Molybdopterin synthase sulfurylase, no gene assigned.
- IscS with bound sulfur + MoaD Protein with bound AMP + NADH -> AMP + IscS sulfur acceptor protein + MoaD Protein with thiocarboxylate + NAD+ in the cytosol. MoaD sulfuration (nadh, assumed), no gene assigned.
- L-Cysteine + IscS sulfur acceptor protein -> L-Alanine + IscS with bound sulfur in the cytosol. ISC Cysteine desulfuration, encoded by WP_063633916.1 or WP_082860762.1.
- L-Alanine + Pyridoxal 5'-phosphate -> Pyridoxamine 5'-phosphate + Pyruvate in the cytosol. Alanine transaminase, encoded by WP_063636105.1.
- H2O + Pyridoxamine 5'-phosphate -> Phosphate + Pyridoxamine in the cytosol. Hypothetical enyme (EC 3.1.3.74), no gene assigned.
- ATP + Pyridoxamine -> ADP + H+ + Pyridoxamine 5'-phosphate in the cytosol. Pyridoxamine kinase (EC 2.7.1.35), encoded by WP_063634049.1.
- H2O + O2 + Pyridoxamine 5'-phosphate -> Hydrogen peroxide + Ammonium + Pyridoxal 5'-phosphate in the cytosol. Pyridoxamine 5'-phosphate oxidase (EC 1.4.3.5), encoded by WP_063634131.1.
- D-Alanine + Pyridoxal 5'-phosphate -> Pyridoxamine 5'-phosphate + Pyruvate in the cytosol. D-alanine transaminase, encoded by WP_063636105.1.
- H2O + Pyridoxal 5'-phosphate -> Phosphate + Pyridoxal in the cytosol. Pyridoxal 5-phosphate phosphatase (EC 3.1.3.74), encoded by WP_063634049.1.
- ATP + Pyridoxal -> ADP + H+ + Pyridoxal 5'-phosphate in the cytosol. Pyridoxal kinase (EC 2.7.1.35), encoded by WP_063634049.1.
- [2Fe-1S] desulfurated iron-sulfur cluster + IscS with bound sulfur + IscU scaffold protein -> 4 H+ + IscS sulfur acceptor protein + IscU with bound [2Fe-2S] cluster in the cytosol. ISC [2Fe-2S] regeneration, encoded by (WP_063633916.1 and WP_063633917.1) or (WP_063633917.1 and WP_082860762.1).
- FADH2 + 2 Fe2+ + 2 IscS with bound sulfur + IscU with bound [2Fe-2S] cluster -> FAD + 6 H+ + 2 IscS sulfur acceptor protein + IscU with two bound [2Fe-2S] clusters in the cytosol. ISC [2Fe-2S] Synthesis II, encoded by (WP_063633916.1 and WP_063633917.1) or (WP_063633917.1 and WP_082860762.1).
- FADH2 + 2 H+ + IscU with two bound [2Fe-2S] clusters -> FAD + IscU with bound [4Fe-4S] cluster in the cytosol. ISC [4Fe-4S] Reduction, encoded by (WP_063633916.1 and WP_063633917.1) or (WP_063633917.1 and WP_082860762.1).
- 4 H+ + IscU with bound [4Fe-4S] cluster -> [4Fe-4S] iron-sulfur cluster + IscU scaffold protein in the cytosol. ISC [4Fe-4S] Transfer, encoded by (WP_063633916.1 and WP_063633917.1) or (WP_063633917.1 and WP_082860762.1).
- [4Fe-4S] iron-sulfur cluster + 2 S-Adenosyl-L-methionine + H+ + NAD+ + Octanoate (protein bound) -> [2Fe-2S] iron-sulfur cluster + 2 5'-Deoxyadenosine + 2 Fe2+ + Lipoate (protein bound) + 2 L-Methionine + NADH in the cytosol. Lipoate synthase, encoded by WP_063634053.1.
- [2Fe-2S] iron-sulfur cluster + S-Adenosyl-L-methionine + Dethiobiotin -> [2Fe-1S] desulfurated iron-sulfur cluster + Biotin + 5'-Deoxyadenosine + H+ + L-Methionine in the cytosol. Biotin synthase, no gene assigned.
- 5'-Deoxyadenosine + H2O -> 5'-deoxyribose + Adenine in the cytosol. 5'-deoxyadenosine nuclosidase, no gene assigned.
- Fe2+ + Protoporphyrin -> 2 H+ + Protoheme in the cytosol. Ferrochelatase (EC 4.99.1.1), encoded by WP_063635636.1.
- Farnesyl diphosphate + H2O + Protoheme -> Heme O + Diphosphate in the cytosol. Heme O synthase (EC 2.5.1.-), encoded by WP_063634628.1.
- Fe2+ + Sirohydrochlorin -> 3 H+ + Siroheme in the cytosol. Sirohydrochlorin ferrochelatase (EC 4.99.1.4), encoded by WP_063635957.1 or WP_082860809.1.
- 4 H+ + IscU with bound [2Fe-2S] cluster -> [2Fe-2S] iron-sulfur cluster + IscU scaffold protein in the cytosol. ISC [2Fe-2S] Transfer, encoded by (WP_063633916.1 and WP_063633917.1) or (WP_063633917.1 and WP_082860762.1).
- ATP + Dehydroglycine + 1-deoxy-D-xylulose 5-phosphate + H+ + IscS with bound sulfur + NADPH -> 4-Methyl-5-(2-phosphoethyl)-thiazole + AMP + CO2 + 2 H2O + IscS sulfur acceptor protein + NADP+ + Diphosphate in the cytosol. Thiazole phosphate synthesis, no gene assigned.
- ATP + H+ + Molybdopterin -> Adenylated molybdopterin + Diphosphate in the cytosol. Molybdopterin adenylyltransferase (EC 2.7.7.75), encoded by WP_044553526.1.
- Molybdenum cofactor + Adenylated molybdopterin -> AMP + Bis-molybdenum cofactor + Cu2+ in the cytosol. Bis-molybdenum cofactor synthase, encoded by WP_063634491.1 or WP_063635253.1.
- Bis-molybdenum cofactor + GTP + H+ -> Bis-molybdopterin mono-guanine dinucleotide + Diphosphate in the cytosol. Bis-molybdopterin guanine dinucleotide synthase (single GDP), encoded by WP_063633991.1 or WP_063634493.1 or (WP_063633991.1 and WP_063634493.1).
- Bis-molybdopterin mono-guanine dinucleotide + GTP + H+ -> Bis-molybdopterin guanine dinucleotide + Diphosphate in the cytosol. Bis-molybdopterin guanine dinucleotide synthase, encoded by WP_063633991.1 or WP_063634493.1 or (WP_063633991.1 and WP_063634493.1).
- 2 H+ + Molybdate + Adenylated molybdopterin -> AMP + Cu2+ + H2O + Molybdenum cofactor in the cytosol. Molybdenum cofactor synthase, encoded by WP_063634491.1 or WP_063635253.1.
- D-Ribulose 5-phosphate -> 3,4-dihydroxy-2-butanone 4-phosphate + Formate + H+ in the cytosol. 3,4-Dihydroxy-2-butanone-4-phosphate synthase (EC 4.1.99.12), encoded by WP_063634150.1 or WP_063636044.1.
- 4-(1-D-Ribitylamino)-5-aminouracil + 3,4-dihydroxy-2-butanone 4-phosphate -> 6,7-Dimethyl-8-(1-D-ribityl)lumazine + 2 H2O + Phosphate in the cytosol. Riboflavin synthase (EC 2.5.1.78), encoded by WP_063634149.1.
- 2 6,7-Dimethyl-8-(1-D-ribityl)lumazine -> 4-(1-D-Ribitylamino)-5-aminouracil + Riboflavin in the cytosol. Riboflavin synthase (EC 2.5.1.9), encoded by WP_063634149.1 or WP_063634151.1.
- ATP + Riboflavin -> ADP + FMN + H+ in the cytosol. Riboflavin kinase (EC 2.7.1.26), encoded by WP_063633890.1 or WP_082860770.1.
- ATP + FMN + H+ -> FAD + Diphosphate in the cytosol. FMN adenylyltransferase (EC 2.7.7.2), encoded by WP_063633890.1.
- FMN + H+ + NADH -> Reduced FMN + NAD+ in the cytosol. FMN reductase (EC 1.5.1.42), encoded by WP_063635217.1.
- H+ + O-Succinylbenzoyl-CoA -> 1,4-dihydroxy-2-napthoyl-CoA + H2O in the cytosol. 1,4-dihydroxy-2-napthoyl-CoA synthase, no gene assigned.
- 1,4-dihydroxy-2-napthoyl-CoA + H2O -> CoA + 1,4-Dihydroxy-2-naphthoate + H+ in the cytosol. 1,4-dihydroxy-2-napthoyl-CoA thioesterase, encoded by WP_063634118.1.
- 1,4-Dihydroxy-2-naphthoate + All-trans-Octaprenyl diphosphate -> 2-Demethylmenaquinone 8 + CO2 + H+ + Diphosphate in the cytosol. 1,4-dihydroxy-2-naphthoate octaprenyltransferase, no gene assigned.
- 2-Demethylmenaquinone 8 + S-Adenosyl-L-methionine -> S-Adenosyl-L-homocysteine + H+ + Menaquinone 8 in the cytosol. S-adenosylmethione:2-demethylmenaquinone methyltransferase, encoded by WP_063635160.1 or WP_082860674.1.
- ATP + 1-deoxy-D-xylulose -> ADP + 1-deoxy-D-xylulose 5-phosphate + H+ in the cytosol. 1-Deoxy-D-xylulose kinase (EC 2.7.1), no gene assigned.
- 1-deoxy-D-xylulose 5-phosphate + H+ + NADPH -> 2-C-methyl-D-erythritol 4-phosphate + NADP+ in the cytosol. 1-deoxy-D-xylulose reductoisomerase (EC 1.1.1.267), encoded by WP_063634337.1.
- 2-C-methyl-D-erythritol 4-phosphate + CTP + H+ -> 4-(cytidine 5'-diphospho)-2-C-methyl-D-erythritol + Diphosphate in the cytosol. 2-C-methyl-D-erythritol 4-phosphate cytidylyltransferase (EC 2.7.7.60), no gene assigned.
- 4-(cytidine 5'-diphospho)-2-C-methyl-D-erythritol + ATP -> 2-phospho-4-(cytidine 5'-diphospho)-2-C-methyl-D-erythritol + ADP + H+ in the cytosol. 4-(cytidine 5'-diphospho)-2-C-methyl-D-erythritol kinase (EC 2.7.1.148), encoded by WP_063635857.1.
- 2-phospho-4-(cytidine 5'-diphospho)-2-C-methyl-D-erythritol -> 2-C-methyl-D-erythritol 2,4-cyclodiphosphate + CMP in the cytosol. 2-C-methyl-D-erythritol 2,4-cyclodiphosphate synthase (EC 4.6.1.12), encoded by WP_063636131.1.
- 2-C-methyl-D-erythritol 2,4-cyclodiphosphate + NADH -> 1-hydroxy-2-methyl-2-(E)-butenyl 4-diphosphate + H2O + NAD+ in the cytosol. 2C-methyl-D-erythritol 2,4 cyclodiphosphate dehydratase, encoded by WP_063635514.1.
- H+ + 1-hydroxy-2-methyl-2-(E)-butenyl 4-diphosphate + NADH -> Dimethylallyl diphosphate + H2O + NAD+ in the cytosol. 1-hydroxy-2-methyl-2-(E)-butenyl 4-diphosphate reductase (dmpp) (EC 1.17.1.2), encoded by WP_014246655.1 or WP_063634530.1.
- Dimethylallyl diphosphate + Isopentenyl diphosphate -> Geranyl diphosphate + Diphosphate in the cytosol. Dimethylallyltranstransferase (EC 2.5.1.1), no gene assigned.
- Geranyl diphosphate + Isopentenyl diphosphate -> Farnesyl diphosphate + Diphosphate in the cytosol. Geranyltranstransferase (EC 2.5.1.10), no gene assigned.
- Farnesyl diphosphate + 5 Isopentenyl diphosphate -> All-trans-Octaprenyl diphosphate + 5 Diphosphate in the cytosol. Octaprenyl pyrophosphate synthase (EC 2.5.1.90), no gene assigned.
- 4-Hydroxybenzoate + All-trans-Octaprenyl diphosphate -> 3-Octaprenyl-4-hydroxybenzoate + Diphosphate in the cytosol. Hydroxybenzoate octaprenyltransferase (EC 2.5.1.39), no gene assigned.
- 3-Octaprenyl-4-hydroxybenzoate + H+ -> 2-Octaprenylphenol + CO2 in the cytosol. Octaprenyl-hydroxybenzoate decarboxylase (EC 4.1.1.98), encoded by WP_063634599.1 or WP_063635163.1 or (WP_063634599.1 and WP_063635163.1).
- 2-Octaprenylphenol + 0.5 O2 -> 2-Octaprenyl-6-hydroxyphenol in the cytosol. 2-Octaprenylphenol hydroxylase, encoded by WP_063633538.1.
- Farnesyl diphosphate + 8 Isopentenyl diphosphate -> 8 Diphosphate + Undecaprenyl diphosphate in the cytosol. Undecaprenyl diphosphate synthase (EC 2.5.1, 2.5.1.31, 2.5.1.), encoded by WP_063634335.1.
- H+ + 1-hydroxy-2-methyl-2-(E)-butenyl 4-diphosphate + NADH -> H2O + Isopentenyl diphosphate + NAD+ in the cytosol. 1-hydroxy-2-methyl-2-(E)-butenyl 4-diphosphate reductase (ipdp) (EC 1.17.1.2), encoded by WP_014246655.1 or WP_063634530.1.
- 1-deoxy-D-xylulose 5-phosphate + NAD+ + O-Phospho-4-hydroxy-L-threonine -> CO2 + H+ + 2 H2O + NADH + Pyridoxine 5'-phosphate + Phosphate in the cytosol. Pyridoxine 5'-phosphate synthase, encoded by WP_063634662.1 and WP_063634665.1.
- O2 + Pyridoxine 5'-phosphate -> Hydrogen peroxide + Pyridoxal 5'-phosphate in the cytosol. Pyridoxine 5'-phosphate oxidase (EC 1.4.3.5), encoded by WP_063634131.1.
- H2O + Pyridoxine 5'-phosphate -> Phosphate + Pyridoxine in the cytosol. Pyridoxine 5-phosphate phosphatase (EC 3.1.3.74), encoded by WP_063634049.1.
- ATP + Pyridoxine -> ADP + H+ + Pyridoxine 5'-phosphate in the cytosol. Pyridoxine kinase (EC 2.7.1.35), encoded by WP_063634049.1.
- ATP + L-Cysteine + 1-deoxy-D-xylulose 5-phosphate + L-Tyrosine -> 4-Methyl-5-(2-phosphoethyl)-thiazole + L-Alanine + AMP + CO2 + H+ + H2O + Diphosphate + 4-Hydroxy-benzyl alcohol in the cytosol. Thiazole phosphate synthesis, encoded by WP_063633785.1 or WP_063634147.1 or WP_063636060.1.
- D-Erythrose 4-phosphate + H2O + NAD+ <-> 4-Phospho-D-erythronate + 2 H+ + NADH in the cytosol. Erythrose 4-phosphate dehydrogenase (EC 1.2.1.72), encoded by WP_063634108.1.
- 4-Phospho-D-erythronate + NAD+ <-> H+ + NADH + 2-Oxo-3-hydroxy-4-phosphobutanoate in the cytosol. Erythronate 4-phosphate (4per) dehydrogenase (EC 1.1.1.290), no gene assigned.
- L-Glutamate + 2-Oxo-3-hydroxy-4-phosphobutanoate <-> 2-Oxoglutarate + O-Phospho-4-hydroxy-L-threonine in the cytosol. O-Phospho-4-hydroxy-L-threonine:2-oxoglutarate aminotransferase (EC 2.6.1.52), no gene assigned.
- H2O + O-Phospho-4-hydroxy-L-threonine -> 4-Hydroxy-L-threonine + Phosphate in the cytosol. 4-Hydroxy-L-threonine synthase (EC 4.2.3.1), encoded by WP_063634094.1.
- 4-Hydroxy-L-threonine + ATP -> ADP + H+ + O-Phospho-4-hydroxy-L-threonine in the cytosol. 4-Hydroxy-L-threonine kinase (EC 2.7.1), no gene assigned.
- ATP + GDP -> AMP + H+ + Guanosine 3',5'-bis(diphosphate) in the cytosol. GDP diphosphokinase (EC 2.7.6.5), encoded by WP_063634663.1.
- H2O + Guanosine 3',5'-bis(diphosphate) -> GDP + Diphosphate in the cytosol. Guanosine-3',5'-bis(diphosphate) 3'-diphosphatase (EC 3.1.7.2), encoded by WP_063634663.1.
- ATP + L-Cysteine + L-Glutamate -> ADP + Gamma-L-Glutamyl-L-cysteine + H+ + Phosphate in the cytosol. Gamma-glutamylcysteine synthetase (EC 6.3.2.2), no gene assigned.
- ATP + Gamma-L-Glutamyl-L-cysteine + Glycine -> ADP + Reduced glutathione + H+ + Phosphate in the cytosol. Glutathione synthetase (EC 6.3.2.3), encoded by WP_063635701.1.
- Oxidized glutathione + H+ + NADPH <-> 2 Reduced glutathione + NADP+ in the cytosol. Glutathione oxidoreductase (EC 1.8.1.7), no gene assigned.
- GTP + H2O -> 2-Amino-4-hydroxy-6-(erythro-1,2,3-trihydroxypropyl)dihydropteridine triphosphate + Formate + H+ in the cytosol. GTP cyclohydrolase I (EC 3.5.4.16), encoded by WP_063635002.1 or WP_063636268.1.
- 2-Amino-4-hydroxy-6-(erythro-1,2,3-trihydroxypropyl)dihydropteridine triphosphate + H2O -> Dihydroneopterin monophosphate + H+ + Diphosphate in the cytosol. Dihydroneopterin triphosphate pyrophosphatase (EC 3.6.1.67), encoded by WP_063633716.1 or WP_063633717.1 or WP_063635191.1 or WP_063635280.1 or WP_063635401.1.
- Dihydroneopterin monophosphate + H2O -> Dihydroneopterin + Phosphate in the cytosol. Dihydroneopterin monophosphate dephosphorylase (EC 3.6.1.-), encoded by WP_063633717.1 or WP_063634955.1 or WP_063635191.1 or WP_063635401.1.
- Dihydroneopterin <-> 6-hydroxymethyl dihydropterin + Glycolaldehyde in the cytosol. Dihydroneopterin aldolase reversible (EC 4.1.2.25), encoded by WP_063635338.1.
- 6-hydroxymethyl dihydropterin + ATP -> 6-hydroxymethyl-dihydropterin pyrophosphate + AMP + H+ in the cytosol. 6-hydroxymethyl-dihydropterin pyrophosphokinase (EC 2.7.6.3), no gene assigned.
- GTP + 3 H2O -> 2,5-Diamino-6-(ribosylamino)-4-(3H)-pyrimidinone 5'-phosphate + Formate + 2 H+ + Diphosphate in the cytosol. GTP cyclohydrolase II (25drapp) (EC 3.5.4.25), encoded by WP_063634150.1 or WP_063636044.1.
- 2,5-Diamino-6-(ribosylamino)-4-(3H)-pyrimidinone 5'-phosphate + H+ + H2O -> 5-Amino-6-(5'-phosphoribosylamino)uracil + Ammonium in the cytosol. Diaminohydroxyphosphoribosylaminopryrimidine deaminase (25drapp) (EC 3.5.4.26), encoded by WP_063634152.1.
- 5-Amino-6-(5'-phosphoribosylamino)uracil + H+ + NADPH -> 5-Amino-6-(5'-phosphoribitylamino)uracil + NADP+ in the cytosol. 5-amino-6-(5-phosphoribosylamino)uracil reductase (EC 1.1.1.193), encoded by WP_063634152.1.
- 5-Amino-6-(5'-phosphoribitylamino)uracil + H2O -> 4-(1-D-Ribitylamino)-5-aminouracil + Phosphate in the cytosol. Pyrimidine phosphatase (EC 3.1.3.-), no gene assigned.
- ATP + GTP -> AMP + Guanosine 3'-diphosphate 5'-triphosphate + H+ in the cytosol. GTP diphosphokinase (EC 2.7.6.5), encoded by WP_063634663.1 or WP_063634807.1.
- Guanosine 3'-diphosphate 5'-triphosphate + H2O -> GTP + Diphosphate in the cytosol. Guanosine 3'-diphosphate 5'-triphosphate 3'-diphosphatase (EC 3.1.7.2), encoded by WP_063634663.1.
- 4-Amino-5-hydroxymethyl-2-methylpyrimidine + ATP -> 4-Amino-2-methyl-5-phosphomethylpyrimidine + ADP + H+ in the cytosol. Hydroxymethylpyrimidine kinase (ATP) (EC 2.7.1.49), encoded by WP_063634049.1 or WP_063636281.1.
- H+ + Octanoyl-ACP (n-C8:0ACP) -> Acyl carrier protein + Octanoate (protein bound) in the cytosol. Lipoyl(octanoyl) transferase, encoded by WP_063633780.1.
- 3-Methyl-2-oxobutanoate + H2O + 5,10-Methylenetetrahydrofolate -> 2-Dehydropantoate + 5,6,7,8-Tetrahydrofolate in the cytosol. 3-methyl-2-oxobutanoate hydroxymethyltransferase (EC 2.1.2.11), encoded by WP_063634901.1.
- 2-Dehydropantoate + H+ + NADPH -> NADP+ + (R)-Pantoate in the cytosol. 2-dehydropantoate 2-reductase (EC 1.1.1.169), no gene assigned.
- Beta-Alanine + ATP + (R)-Pantoate -> AMP + H+ + (R)-Pantothenate + Diphosphate in the cytosol. Pantothenate synthase (EC 6.3.2.1), no gene assigned.
- ATP + (R)-Pantothenate -> D-4'-Phosphopantothenate + ADP + H+ in the cytosol. Pantothenate kinase (EC 2.7.1.33), encoded by WP_063635030.1.
- D-4'-Phosphopantothenate + CTP + L-Cysteine -> N-((R)-4-Phosphopantothenoyl)-L-cysteine + CMP + H+ + Diphosphate in the cytosol. Phosphopantothenate-cysteine ligase (EC 6.3.2.5), encoded by WP_063635565.1.
- N-((R)-4-Phosphopantothenoyl)-L-cysteine + H+ -> CO2 + Pantetheine 4'-phosphate in the cytosol. Phosphopantothenoylcysteine decarboxylase (EC 4.1.1.36), encoded by WP_063635565.1.
- ATP + H+ + Pantetheine 4'-phosphate -> Dephospho-CoA + Diphosphate in the cytosol. Pantetheine-phosphate adenylyltransferase (EC 2.7.7.3), encoded by WP_063634540.1.
- ATP + Dephospho-CoA -> ADP + CoA + H+ in the cytosol. Dephospho-CoA kinase (EC 2.7.1.24), encoded by WP_063635632.1.
- H2O + NAD+ -> AMP + 2 H+ + NMN in the cytosol. NAD diphosphatase (EC 3.6.1.9), encoded by WP_063633763.1 or WP_063634995.1.
- ATP + H+ + NMN -> NAD+ + Diphosphate in the cytosol. Nicotinamide-nucleotide adenylyltransferase (EC 2.7.7.18), no gene assigned.
- H2O + NMN -> Ammonium + Nicotinate D-ribonucleotide in the cytosol. Nicotinamide-nucleotide amidase (EC 3.5.1.42), no gene assigned.
- ATP + NAD+ -> ADP + H+ + NADP+ in the cytosol. NAD kinase (EC 2.7.1.23), encoded by WP_063636083.1.
- H2O + NAD+ -> ADPribose + H+ + Nicotinamide in the cytosol. NAD nucleosidase (EC 3.5.1.-), no gene assigned.
- H2O + Nicotinamide -> Nicotinate + Ammonium in the cytosol. Nicotinamidase (EC 3.5.1.19), encoded by WP_063636181.1.
- ATP + Deamino-NAD+ + Ammonium -> AMP + H+ + NAD+ + Diphosphate in the cytosol. NAD synthase (nh3) (EC 6.3.1.5), encoded by WP_063635150.1.
- S-Adenosyl-L-methionine + NADPH + L-Tyrosine -> P-Cresol + 5'-Deoxyadenosine + Dehydroglycine + H+ + L-Methionine + NADP+ in the cytosol. Tyrosine lyase (EC 4.1.99.19), encoded by WP_063633785.1.
- 2 S-Adenosyl-L-methionine + Coproporphyrinogen III -> 2 CO2 + 2 5'-Deoxyadenosine + 2 L-Methionine + Protoporphyrinogen IX in the cytosol. Oxygen Independent coproporphyrinogen-III oxidase (EC 1.3.99.22), encoded by WP_063635619.1 or WP_082860782.1.
- 1.5 O2 + Protoporphyrinogen IX -> 3 H2O + Protoporphyrin in the cytosol. Protoporphyrinogen oxidase (aerobic) (EC 1.3.3.4), encoded by WP_063635510.1 or WP_082860803.1.
- L-Glutamate 1-semialdehyde <-> 5-Amino-4-oxopentanoate in the cytosol. Glutamate-1-semialdehyde aminotransferase (EC 5.4.3.8), no gene assigned.
- 2 5-Amino-4-oxopentanoate -> H+ + 2 H2O + Porphobilinogen in the cytosol. Porphobilinogen synthase (EC 4.2.1.24), encoded by WP_063634364.1.
- H2O + 4 Porphobilinogen -> Hydroxymethylbilane + 4 Ammonium in the cytosol. Hydroxymethylbilane synthase (EC 4.3.1.8), encoded by WP_063633739.1.
- Hydroxymethylbilane -> H2O + Uroporphyrinogen III in the cytosol. Uroporphyrinogen-III synthase (EC 4.2.1.75), encoded by WP_063633738.1 or WP_063635957.1.
- 2 S-Adenosyl-L-methionine + Uroporphyrinogen III -> 2 S-Adenosyl-L-homocysteine + Dihydrosirohydrochlorin + H+ in the cytosol. Uroporphyrinogen methyltransferase (EC 2.1.1.107), encoded by WP_063635957.1 or WP_082860809.1.
- Dihydrosirohydrochlorin + NAD+ -> H+ + NADH + Sirohydrochlorin in the cytosol. Sirohydrochlorin dehydrogenase (NAD) (EC 1.3.1.76), encoded by WP_063635957.1 or WP_082860809.1.
- Dihydrosirohydrochlorin + NAD+ -> H+ + NADH + Sirohydrochlorin 2 in the cytosol. SHCHD3, encoded by WP_082860809.1.
- 4 H+ + Uroporphyrinogen III -> 4 CO2 + Coproporphyrinogen III in the cytosol. Uroporphyrinogen decarboxylase (uroporphyrinogen III) (EC 4.1.1.37), encoded by WP_063636263.1.
- L-Glutamyl-tRNA(Glu) + H+ + NADPH -> L-Glutamate 1-semialdehyde + NADP+ + TRNA (Glu) in the cytosol. Glutamyl-tRNA reductase (EC 1.2.1.70), encoded by WP_063635513.1.
- ATP + L-Glutamate + TRNA (Glu) -> AMP + L-Glutamyl-tRNA(Glu) + Diphosphate in the cytosol. Glutamyl-tRNA synthetase (EC 6.1.1.24), encoded by WP_063634347.1 or WP_063635146.1 or WP_063635358.1.

Subsystem: Cofactor and Prosthetic Group Biosynthesis